Pantothenate and CoA biosynthesis in Mycobacterium nebraskense
Subsystem of 244292.6 (emmamglass/ProbioticsAndWomensHealth), a genome-scale metabolic model of Mycobacterium nebraskense. It holds 13 reactions and 22 genes.
The model file names no subsystems; reactions are grouped by the subsystem or pathway that their identifiers have in BiGG, VMH, KEGG or MetaCyc, so a group may be only a fragment of its pathway.
The model names genes by KEGG entries, such as cphy:B5808_16910. These are probably homologs, not this organism's own genes.

reaction | equation | compartment | EC | gene rule | PMID
rxn37906_c: (R)-Pantoate:NADP+ 2-oxidoreductase | Pantoate + NADP <=> 2-Dehydropantoate + NADPH + H+ | cytosol | 1.1.1.169 | cphy:B5808_16910 or mnv:MNVI_36400 or mid:MIP_04928 | -
rxn30578_c: 3-CH3-2-OXOBUTANOATE-OH-CH3-XFER-RXN | 3-Methyl-2-oxobutanoate + H2O + 5-10-Methylenetetrahydrofolate <=> Tetrahydrofolate + 2-Dehydropantoate | cytosol | 2.1.2.11 | mmal:CKJ54_09905 | -
rxn33164_c: Acetolactate Synthase | 2 Pyruvate + H+ => ALCTT + CO2 | cytosol | 2.2.1.6 | mav:MAV_2895 or mhad:B586_18540 or mfj:MFLOJ_41250 or mxe:MYXE_39350 or mpa:MAP_3037c or mavi:RC58_01245 or myo:OEM_37350 or mshg:MSG_00428 | -
rxn33637_c: 2,3-Dihydroxy-3-Methylbutanoate:Nadp+ Oxidoreductase (Isomerizing) | NADPH + H+ + ALCTT <=> NADP + 2,3-Dihydroxy-isovalerate | cytosol | 1.1.1.86 | mkn:MKAN_23535 | -
rxn32553_c: 2,3-Dihydroxy-3-methylbutanoate hydro-lyase | 2,3-Dihydroxy-isovalerate => H2O + 3-Methyl-2-oxobutanoate | cytosol | 4.2.1.9 | mit:OCO_49080 | -
rxn06023_c: CoA:apo-[acyl-carrier-protein] pantetheinephosphotransferase | apo-ACP + CoA <=> Adenosine 3-5-bisphosphate + ACP | cytosol | 2.7.8.-, 2.7.8.7 | ahm:TL08_17625 or mit:OCO_17180 | -
rxn02128_c: ATP:pantothenate 4'-phosphotransferase | Pantetheine + ATP <=> Phosphopantetheine + ADP + H+ | cytosol | 2.7.1.33, 2.7.1.34 | mhad:B586_07040 or mpa:MAP_0458 | -
rxn32643_c: Pantetheine-Phosphate Adenylyltransferase | Phosphopantetheine + ATP => Dephospho-CoA + PPi | cytosol | 2.7.7.3 | mmal:CKJ54_17175 | -
rxn33067_c: Dephospho-Coa Kinase | ATP + Dephospho-CoA => ADP + CoA + H+ | cytosol | 2.7.1.24 | mmal:CKJ54_13700 | -
rxn12510_c: ATP:pantothenate 4'-phosphotransferase | PAN + ATP <=> 4-phosphopantothenate + ADP + H+ | cytosol | 2.7.1.33 | mhad:B586_07040 or mpa:MAP_0458 | -
rxn09177_c: (R)-4'-Phosphopantothenate:L-Cysteine Ligase | 4-phosphopantothenate + CTP + L-Cysteine => PPi + CMP + 2 H+ + (R)-4'-Phosphopantothenoyl-L-cysteine | cytosol | 6.3.2.5 | mid:MIP_04844 or rpe:RPE_0467 | -
rxn03047_c: ATP:pantothenate 4'-phosphotransferase | N-Pantothenoylcysteine + ATP <=> (R)-4'-Phosphopantothenoyl-L-cysteine + ADP + H+ | cytosol | 2.7.1.33 | mhad:B586_07040 or mpa:MAP_0458 | -
rxn02341_c: N-[(R)-4'-Phosphopantothenoyl]-L-cysteine carboxy-lyase | (R)-4'-Phosphopantothenoyl-L-cysteine + H+ => CO2 + Phosphopantetheine | cytosol | 4.1.1.36 | mid:MIP_04844 or rpe:RPE_0467 | -